Oxidative phosphorylation - Neobacillus novalis
KEGG pathway nnv00190
Organism: Neobacillus novalis (Prokaryotes > Bacteria > Bacilli > Neobacillus)
Genes are placed on KEGG's reference pathway by orthology. The organism may not use every step.
Class: Metabolism > Energy metabolism

Reactions:
* Succinate + Quinone => Fumarate + Hydroquinone. Quinone + Succinate <=> Hydroquinone + Fumarate (R02164, EC 1.3.5.1). Catalysed by succinate dehydrogenase flavoprotein subunit: sdhA (QNH39_20040); succinate dehydrogenase iron-sulfur subunit: sdhB (QNH39_20035); succinate dehydrogenase cytochrome b subunit: QNH39_20045.
* Ubiquinone + NADH + H+ => Ubiquinol + NAD+. Ubiquinone + NADH + H+ + 4 H+ <=> Ubiquinol + NAD+ + 4 H+ (R11945, EC 7.1.1.2). Catalysed by NADH-quinone oxidoreductase subunit A: QNH39_26935; NADH-quinone oxidoreductase subunit B: QNH39_26930; NADH-quinone oxidoreductase subunit D: QNH39_26920; NADH-quinone oxidoreductase subunit H: nuoH (QNH39_26915); NADH-quinone oxidoreductase subunit I: nuoI (QNH39_26910); NADH-quinone oxidoreductase subunit J: QNH39_26905; NADH-quinone oxidoreductase subunit K: nuoK (QNH39_26900); NADH-quinone oxidoreductase subunit L: nuoL (QNH39_26895); NADH-quinone oxidoreductase subunit M: QNH39_26890; NADH-quinone oxidoreductase subunit N: nuoN (QNH39_26885).

Other genes on the map:
* QNH39_10970: NAD(P)/FAD-dependent oxidoreductase [K03885; EC 1.6.5.9]
* QNH39_21995: NAD(P)/FAD-dependent oxidoreductase [K03885; EC 1.6.5.9]
* QNH39_22015: NAD(P)/FAD-dependent oxidoreductase [K03885; EC 1.6.5.9]
* QNH39_17450: ubiquinol-cytochrome c reductase iron-sulfur subunit [K03886; EC 7.1.1.8]
* QNH39_17445: cytochrome b6 [K03887; EC 7.1.1.8]
* QNH39_17440: c-type cytochrome [K03888; EC 7.1.1.8]
* cyoE (QNH39_15685): heme o synthase [K02257; EC 2.5.1.141]
* cyoE (QNH39_08990): heme o synthase [K02257; EC 2.5.1.141]
* ctaF (QNH39_09010): cytochrome c oxidase subunit IVB [K02277; EC 7.1.1.9]
* QNH39_09005: cytochrome (ubi)quinol oxidase subunit III [K02276; EC 7.1.1.9]
* QNH39_17190: b(o/a)3-type cytochrome-c oxidase subunit 1 [K02274; EC 7.1.1.9]
* QNH39_03105: cbb3-type cytochrome c oxidase subunit I [K02274; EC 7.1.1.9]
* ctaD (QNH39_09000): cytochrome c oxidase subunit I [K02274; EC 7.1.1.9]
* QNH39_17185: cytochrome c oxidase subunit II [K02275; EC 7.1.1.9]
* QNH39_03100: cytochrome c oxidase subunit II [K02275; EC 7.1.1.9]
* coxB (QNH39_08995): cytochrome c oxidase subunit II [K02275; EC 7.1.1.9]
* QNH39_08985: heme A synthase [K02259; EC 1.17.99.9]
* qoxD (QNH39_15550): cytochrome aa3 quinol oxidase subunit IV [K02829; EC 7.1.1.5]
* qoxC (QNH39_15555): cytochrome aa3 quinol oxidase subunit III [K02828; EC 7.1.1.5]
* qoxB (QNH39_15560): cytochrome aa3 quinol oxidase subunit I [K02827; EC 7.1.1.5]
* qoxA (QNH39_15565): cytochrome aa3 quinol oxidase subunit II [K02826; EC 7.1.1.5]
* QNH39_22680: cytochrome ubiquinol oxidase subunit I [K00425; EC 7.1.1.7]
* QNH39_22675: cytochrome d ubiquinol oxidase subunit II [K00426; EC 7.1.1.7]
* atpA (QNH39_26955): F0F1 ATP synthase subunit alpha [K02111; EC 7.1.2.2, 7.2.2.1]
* atpD (QNH39_26945): F0F1 ATP synthase subunit beta [K02112; EC 7.1.2.2, 7.2.2.1]
* atpG (QNH39_26950): ATP synthase F1 subunit gamma [K02115]
* QNH39_26960: F0F1 ATP synthase subunit delta [K02113]
* QNH39_26940: F0F1 ATP synthase subunit epsilon [K02114]
* atpB (QNH39_26975): F0F1 ATP synthase subunit A [K02108]
* atpB (QNH39_07295): F0F1 ATP synthase subunit A [K02108]
* QNH39_26965: F0F1 ATP synthase subunit B [K02109]
* atpE (QNH39_26970): F0F1 ATP synthase subunit C [K02110]
* QNH39_11510: manganese-dependent inorganic pyrophosphatase [K15986; EC 3.6.1.1]
* ppaX (QNH39_22565): pyrophosphatase PpaX [K06019; EC 3.6.1.1]

Modules complete in this genome:
* Cytochrome bc1 complex respiratory unit (M00151)
* Cytochrome c oxidase, prokaryotes (M00155)
* Cytochrome aa3-600 menaquinol oxidase (M00416)
* F-type ATPase, prokaryotes and chloroplasts (M00157)
